One subsystem of EMBL GEMs Flexilinea flocculi TC1, a genome-scale metabolic model of Flexilinea flocculi TC1: 90 reactions and 57 genes.
The model file names no subsystems; reactions are grouped by the subsystem or pathway that their identifiers have in BiGG, VMH, KEGG or MetaCyc, so a group may be only a fragment of its pathway.

reaction | equation | compartment | EC | gene rule | PMID
Adenylate kinase | AMP + ATP ⇌ 2 ADP | cytosol | 2.7.4.3 | WP_062278528.1 | -
Adentylate kinase (GTP) | AMP + GTP ⇌ ADP + GDP | cytosol | 2.7.4.4 | WP_062278528.1 or WP_062280060.1 | -
ATP amine hydrolysis (spontaneous) | ATP + H+ + H2O → ITP + Ammonium | cytosol | 3.5.4.18 | none (spontaneous) | -
Adentylate kinase (ITP) | AMP + ITP ⇌ ADP + IDP | cytosol | - | WP_062278528.1 | -
Nucleoside-triphosphatase (ITP) | H2O + ITP → H+ + IDP + Phosphate | cytosol | 3.6.1.5 | WP_062276827.1 | -
Nucleoside triphosphate pyrophosphorylase (itp) | H2O + ITP → H+ + IMP + Diphosphate | cytosol | 3.6.1.8 | WP_062278548.1 or WP_062283928.1 | -
5'-nucleotidase (IMP) | H2O + IMP → Inosine + Phosphate | cytosol | 3.1.3.5 | WP_062278078.1 or WP_082174612.1 | -
Purine-nucleoside phosphorylase (Inosine) | Inosine + Phosphate ⇌ Hypoxanthine + Alpha-D-Ribose 1-phosphate | cytosol | 2.4.2.15 | WP_062278332.1 | -
Hypoxanthine dehydrogenase | H2O + Hypoxanthine + NAD+ → H+ + NADH + Xanthine | cytosol | 1.17.1.4 | WP_062279832.1 or WP_082174835.1 or (WP_062278304.1 and WP_062278306.1 and WP_062278975.1) | -
Purine-nucleoside phosphorylase (Xanthosine) | Phosphate + Xanthosine ⇌ Alpha-D-Ribose 1-phosphate + Xanthine | cytosol | 2.4.2.1 | WP_062278332.1 | -
Purine-nucleoside phosphorylase (Adenosine) | Adenosine + Phosphate ⇌ Adenine + Alpha-D-Ribose 1-phosphate | cytosol | 2.4.2.1 | WP_062278332.1 or WP_062281996.1 | -
Adenine deaminase | Adenine + H+ + H2O → Hypoxanthine + Ammonium | cytosol | 3.5.4.2 | WP_062279991.1 or WP_062283336.1 | -
Hypoxanthine phosphoribosyltransferase (Hypoxanthine) | Hypoxanthine + 5-Phospho-alpha-D-ribose 1-diphosphate → IMP + Diphosphate | cytosol | 2.4.2.8 | WP_062277135.1 or WP_062280420.1 or WP_062282163.1 | -
Purine-nucleoside phosphorylase (Deoxyinosine) | Deoxyinosine + Phosphate ⇌ 2-Deoxy-D-ribose 1-phosphate + Hypoxanthine | cytosol | 2.4.2.4 | WP_062278332.1 | -
Deoxyuridine phosphorylase | Deoxyuridine + Phosphate ⇌ 2-Deoxy-D-ribose 1-phosphate + Uracil | cytosol | 2.4.2.4 | WP_062276975.1 or WP_062278332.1 or WP_062281996.1 | -
Purine-nucleoside phosphorylase (Deoxyadenosine) | Deoxyadenosine + Phosphate ⇌ 2-Deoxy-D-ribose 1-phosphate + Adenine | cytosol | 2.4.2.1 | WP_062278332.1 or WP_062281996.1 | -
Purine-nucleoside phosphorylase (Deoxyguanosine) | Deoxyguanosine + Phosphate ⇌ 2-Deoxy-D-ribose 1-phosphate + Guanine | cytosol | 2.4.2.4 | WP_062278332.1 | -
Thymidine phosphorylase | Phosphate + Thymidine ⇌ 2-Deoxy-D-ribose 1-phosphate + Thymine | cytosol | 2.4.2.4 | WP_062276975.1 | -
Guanine deaminase | Guanine + H+ + H2O → Ammonium + Xanthine | cytosol | 3.5.4.3 | WP_062281191.1 | -
Xanthine dehydrogenase | H2O + NAD+ + Xanthine → H+ + NADH + Urate | cytosol | 1.17.1.4 | WP_062279832.1 or WP_082174835.1 or (WP_062278304.1 and WP_062278306.1 and WP_062278975.1) | -
Xanthine phosphoribosyltransferase | 5-Phospho-alpha-D-ribose 1-diphosphate + Xanthine → Diphosphate + Xanthosine 5'-phosphate | cytosol | 2.4.2.8 | WP_062277135.1 or WP_062280168.1 | -
5'-nucleotidase (XMP) | H2O + Xanthosine 5'-phosphate → Phosphate + Xanthosine | cytosol | 3.1.3.5 | WP_062278078.1 or WP_082174612.1 | -
Guanine phosphoribosyltransferase | Guanine + 5-Phospho-alpha-D-ribose 1-diphosphate → GMP + Diphosphate | cytosol | 2.4.2.8 | WP_062277135.1 or WP_062278473.1 or WP_062280420.1 or WP_062282163.1 | -
Guanylate kinase (GMP:ATP) | ATP + GMP ⇌ ADP + GDP | cytosol | 2.7.4.8 | WP_062280060.1 | -
5'-nucleotidase (GMP) | GMP + H2O → Guanosine + Phosphate | cytosol | 3.1.3.5 | WP_062278078.1 or WP_082174612.1 | -
Purine-nucleoside phosphorylase (Guanosine) | Guanosine + Phosphate ⇌ Guanine + Alpha-D-Ribose 1-phosphate | cytosol | 2.4.2.15 | WP_062278332.1 | -
Pyrimidine-nucleoside phosphorylase (uracil) | Phosphate + Uridine ⇌ Alpha-D-Ribose 1-phosphate + Uracil | cytosol | 2.4.2.3 | WP_062276975.1 | -
Uracil phosphoribosyltransferase | 5-Phospho-alpha-D-ribose 1-diphosphate + Uracil → Diphosphate + UMP | cytosol | 2.4.2.9 | WP_062279510.1 or WP_062283304.1 | -
5'-nucleotidase (UMP) | H2O + UMP → Phosphate + Uridine | cytosol | 3.1.3.5 | WP_062278078.1 or WP_062279461.1 or WP_062280189.1 or WP_082174612.1 | -
Uridine kinase  ATPUridine | ATP + Uridine → ADP + H+ + UMP | cytosol | 2.7.1.48 | WP_062278310.1 or WP_062283191.1 | -
UMP kinase | ATP + UMP ⇌ ADP + UDP | cytosol | 2.7.4.4 | WP_062276849.1 or WP_062280844.1 | -
Uridine kinase (GTP:Uridine) | GTP + Uridine → GDP + H+ + UMP | cytosol | 2.7.1.48 | WP_062278310.1 or WP_062283191.1 | -
Adenine phosphoribosyltransferase | Adenine + 5-Phospho-alpha-D-ribose 1-diphosphate → AMP + Diphosphate | cytosol | 2.4.2.8 | WP_062278473.1 | -
CMP nucleosidase | CMP + H2O → Cytosine + Alpha-D-Ribose 5-phosphate | cytosol | 3.2.2.10 | - | -
Cytidylate kinase (CMP) | ATP + CMP ⇌ ADP + CDP | cytosol | 2.7.4.25 | WP_062280844.1 | -
Nucleoside-diphosphate kinase (ATP:CDP) | ATP + CDP ⇌ ADP + CTP | cytosol | 2.7.4.6 | WP_062282917.1 | -
Nucleoside-triphosphatase (CTP) | CTP + H2O → CDP + H+ + Phosphate | cytosol | 3.6.1.5 | WP_062276827.1 | -
Ribonucleoside-diphosphate reductase (CDP) | CDP + Reduced thioredoxin → DCDP + H2O + Oxidized thioredoxin | cytosol | 1.17.4.1 | WP_062277604.1 or WP_062283254.1 | -
Cytidylate kinase (dCMP) | ATP + DCMP ⇌ ADP + DCDP | cytosol | 2.7.4.25 | WP_062280844.1 | -
Nucleoside-diphosphate kinase (ATP:dCDP) | ATP + DCDP ⇌ ADP + DCTP | cytosol | 2.7.4.6 | WP_062282917.1 | -
DCTP deaminase | DCTP + H+ + H2O → DUTP + Ammonium | cytosol | 3.5.4.13 | WP_062280690.1 | -
DUTP diphosphatase | DUTP + H2O → DUMP + H+ + Diphosphate | cytosol | 3.6.1.23 | WP_062278548.1 or WP_062282920.1 | -
5'-nucleotidase (dUMP) | DUMP + H2O → Deoxyuridine + Phosphate | cytosol | 3.1.3.89 | WP_062278078.1 or WP_062279461.1 or WP_082174612.1 | -
Deoxyuridine kinase (ATP:Deoxyuridine) | ATP + Deoxyuridine → ADP + DUMP + H+ | cytosol | 2.7.1.21 | WP_062282161.1 | -
Thymidylate synthase | DUMP + 5,10-Methylenetetrahydrofolate → 7,8-Dihydrofolate + DTMP | cytosol | 2.1.1.45 | WP_062278245.1 | -
DTMP kinase | ATP + DTMP ⇌ ADP + DTDP | cytosol | 2.7.4.9 | WP_062276925.1 | -
Nucleoside-diphosphate kinase (ATP:dTDP) | ATP + DTDP ⇌ ADP + DTTP | cytosol | 2.7.4.6 | WP_062282917.1 | -
Nucleoside triphosphate pyrophosphorylase (dttp) | DTTP + H2O → DTMP + H+ + Diphosphate | cytosol | 3.6.1.19 | WP_062278548.1 | -
5'-nucleotidase (dTMP) | DTMP + H2O → Phosphate + Thymidine | cytosol | 3.1.3.89 | WP_062278078.1 or WP_062279461.1 or WP_082174612.1 | -
Thymidine kinase (ATP:thymidine) | ATP + Thymidine → ADP + DTMP + H+ | cytosol | 2.7.1.21 | WP_062282161.1 | -
Uridylate kinase (dUMP) | ATP + DUMP ⇌ ADP + DUDP | cytosol | 2.7.4.9 | WP_062276849.1 or WP_062276925.1 or WP_062280844.1 | -
Nucleoside-diphosphate kinase (ATP:dUDP) | ATP + DUDP ⇌ ADP + DUTP | cytosol | 2.7.4.6 | WP_062282917.1 | -
Nucleoside triphosphate pyrophosphorylase (dctp) | DCTP + H2O → DCMP + H+ + Diphosphate | cytosol | 3.6.1.65 | WP_062277471.1 or WP_062278548.1 | -
5'-nucleotidase (dCMP) | DCMP + H2O → Deoxycytidine + Phosphate | cytosol | 3.1.3.89 | WP_062278078.1 or WP_082174612.1 | -
Deoxycytidine deaminase | Deoxycytidine + H+ + H2O → Deoxyuridine + Ammonium | cytosol | 3.5.4.5 | WP_062277677.1 | -
Nucleoside triphosphate pyrophosphorylase (ctp) | CTP + H2O → CMP + H+ + Diphosphate | cytosol | 3.6.1.8 | WP_062277471.1 or WP_062278548.1 | -
Diguanylate cyclase | 2 GTP → 2 Diphosphate + Cyclic diguanosine monophosphate | cytosol | - | WP_062277610.1 or WP_062279133.1 or WP_062279160.1 or WP_062279280.1 or WP_062279303.1 or WP_062280850.1 or WP_062280994.1 or WP_062281293.1 or WP_062283469.1 or WP_082174691.1 or WP_082174810.1 | -
GTP amine hydrolysis (spontaneous) | GTP + H+ + H2O → Ammonium + XTP | cytosol | - | none (spontaneous) | -
Nucleoside triphosphate pyrophosphorylase (xtp) | H2O + XTP → H+ + Diphosphate + Xanthosine 5'-phosphate | cytosol | 3.6.1.66 | WP_062283928.1 | -
Linear diguanylate phosphodiesterase | H2O + 5-Phosphoguanylyl(3->5)guanosine → 2 GMP + H+ | cytosol | - | - | -
Nucleoside-diphosphate kinase (ATP:GDP) | ATP + GDP ⇌ ADP + GTP | cytosol | 2.7.4.6 | WP_062282917.1 | -
Nucleoside-diphosphate kinase (ATP:UDP) | ATP + UDP ⇌ ADP + UTP | cytosol | 2.7.4.6 | WP_062282917.1 | -
Nucleoside triphosphate pyrophosphorylase (utp) | H2O + UTP → H+ + Diphosphate + UMP | cytosol | 3.6.1.8 | WP_062278548.1 | -
Nicotinate-nucleotide adenylyltransferase | ATP + H+ + Nicotinate D-ribonucleotide ⇌ Deamino-NAD+ + Diphosphate | cytosol | 2.7.7.18 | WP_062279810.1 | -
5'-nucleotidase (CMP) | CMP + H2O → Cytidine + Phosphate | cytosol | 3.1.3.91 | WP_062278078.1 or WP_062280189.1 or WP_082174612.1 | -
Cytidine deaminase | Cytidine + H+ + H2O → Ammonium + Uridine | cytosol | 3.5.4.5 | WP_062277677.1 | -
ATP:cytidine 5'-phosphotransferase | ATP + Cytidine → ADP + CMP + H+ | cytosol | 2.7.1.48 | WP_062278310.1 | -
Cytidine kinase (GTP) | Cytidine + GTP → CMP + GDP + H+ | cytosol | 2.7.1.48 | WP_062278310.1 or WP_062283191.1 | -
5'-nucleotidase (AMP) | AMP + H2O → Adenosine + Phosphate | cytosol | 3.1.3.5 | WP_062278078.1 or WP_082174612.1 | -
Adenosine deaminase | Adenosine + H+ + H2O → Inosine + Ammonium | cytosol | 3.5.4.4 | WP_062278333.1 | -
Adenosine kinase | Adenosine + ATP → ADP + AMP + H+ | cytosol | 2.7.1.74 | WP_062278528.1 or WP_062280432.1 | -
Nucleoside-triphosphatase (GTP) | GTP + H2O → GDP + H+ + Phosphate | cytosol | 3.6.5.6 | WP_062276827.1 | -
Nucleoside triphosphate pyrophosphorylase (gtp) | GTP + H2O → GMP + H+ + Diphosphate | cytosol | 3.6.1.8 | WP_062278548.1 | -
Nucleoside triphosphate pyrophosphorylase (atp) | ATP + H2O → AMP + H+ + Diphosphate | cytosol | 3.6.1.8 | WP_062278548.1 | -
Ribonucleoside-diphosphate reductase (ADP) | ADP + Reduced thioredoxin → DADP + H2O + Oxidized thioredoxin | cytosol | 1.17.4.1 | WP_062277604.1 or WP_062283254.1 | -
Deoxyadenylate kinase | ATP + DAMP ⇌ ADP + DADP | cytosol | 2.7.4.3 | WP_062278528.1 or WP_062279700.1 | -
Nucleoside-diphosphate kinase (ATP:dADP) | ATP + DADP ⇌ ADP + DATP | cytosol | 2.7.4.6 | WP_062282917.1 | -
DATP amine hydrolysis (spontaneous) | DATP + H+ + H2O → DITP + Ammonium | cytosol | - | none (spontaneous) | -
Nucleoside triphosphate pyrophosphorylase (ditp) | DITP + H2O → DIMP + H+ + Diphosphate | cytosol | 3.6.1.66 | WP_062278548.1 or WP_062283928.1 | -
5'-nucleotidase (dIMP) | DIMP + H2O → Deoxyinosine + Phosphate | cytosol | - | WP_062278078.1 | -
Nucleoside triphosphate pyrophosphorylase (datp) | DATP + H2O → DAMP + H+ + Diphosphate | cytosol | 3.6.1.19 | WP_062278548.1 | -
5'-nucleotidase (dAMP) | DAMP + H2O → Deoxyadenosine + Phosphate | cytosol | 3.1.3.89 | WP_062278078.1 or WP_082174612.1 | -
Ribonucleoside-diphosphate reductase (GDP) | GDP + Reduced thioredoxin → DGDP + H2O + Oxidized thioredoxin | cytosol | 1.17.4.1 | WP_062277604.1 or WP_062283254.1 | -
Deoxyguanylate kinase (dGMP:ATP) | ATP + DGMP ⇌ ADP + DGDP | cytosol | 2.7.4.8 | WP_062280060.1 | -
Nucleoside-diphosphate kinase (ATP:dGDP) | ATP + DGDP ⇌ ADP + DGTP | cytosol | 2.7.4.6 | WP_062282917.1 | -
Nucleoside triphosphate pyrophosphorylase (dgtp) | DGTP + H2O → DGMP + H+ + Diphosphate | cytosol | 3.6.1.19 | WP_062278548.1 | -
5'-nucleotidase (dGMP) | DGMP + H2O → Deoxyguanosine + Phosphate | cytosol | 3.1.3.89 | WP_062278078.1 or WP_082174612.1 | -
Nucleoside triphosphate tripolyhydrolase | DGTP + H2O → Deoxyguanosine + Inorganic triphosphate | cytosol | 3.1.5.1 | WP_082174728.1 | -
Ribonucleoside-diphosphate reductase (UDP) | Reduced thioredoxin + UDP → DUDP + H2O + Oxidized thioredoxin | cytosol | 1.17.4.1 | WP_062277604.1 or WP_062283254.1 | -
Ribonucleoside-triphosphate reductase (ATP) (flavodoxin) | ATP + 2 Flavodoxin reduced + 2 H+ → DATP + 2 Flavodoxin semi oxidized + H2O | cytosol | - | - | -

Subsystem: Nucleotide Salvage Pathway